Organism: Davidia involucrata
Source: MapMan bin assignment (PLAZA 5.0)

Biosynthesis (213):
Dinv28660, Dinv21650, Dinv43695, Dinv32899, Dinv34468, Dinv42491, Dinv11575, Dinv29031, Dinv20182, Dinv38268, Dinv14175, Dinv04041, Dinv44537, Dinv32232, Dinv33189, Dinv28952, Dinv38167, Dinv15454, Dinv22288, Dinv22782, Dinv35556, Dinv27120, Dinv35635, Dinv33471, Dinv26939,
Dinv20762, Dinv03764, Dinv44437, Dinv42187, Dinv07473, Dinv23908, Dinv00699, Dinv39162, Dinv31329, Dinv26592, Dinv22110, Dinv26357, Dinv43724, Dinv19072, Dinv36455, Dinv34406, Dinv09516, Dinv09926, Dinv20362, Dinv39440, Dinv05184, Dinv20183, Dinv05128, Dinv07971, Dinv08771,
Dinv23314, Dinv13216, Dinv09505, Dinv34388, Dinv30392, Dinv03763, Dinv14925, Dinv15769, Dinv09453, Dinv37213, Dinv30099, Dinv40172, Dinv38333, Dinv16312, Dinv33661, Dinv11495, Dinv13992, Dinv33284, Dinv42198, Dinv21204, Dinv17975, Dinv22262, Dinv25546, Dinv36108, Dinv21739,
Dinv19397, Dinv25630, Dinv13187, Dinv41451, Dinv01282, Dinv36749, Dinv29639, Dinv37204, Dinv16262, Dinv29798, Dinv23318, Dinv32139, Dinv00472, Dinv23488, Dinv05570, Dinv08789, Dinv07668, Dinv21910, Dinv18127, Dinv19117, Dinv09929, Dinv19485, Dinv05685, Dinv17150, Dinv44535,
Dinv39191, Dinv11510, Dinv23153, Dinv19267, Dinv11780, Dinv14372, Dinv32840, Dinv41832, Dinv44575, Dinv25110, Dinv35091, Dinv33662, Dinv34003, Dinv24375, Dinv15387, Dinv04975, Dinv44919, Dinv44795, Dinv16053, Dinv03868, Dinv42045, Dinv28233, Dinv34563, Dinv42694, Dinv38569,
Dinv37818, Dinv42368, Dinv27199, Dinv04033, Dinv05418, Dinv21088, Dinv11298, Dinv30368, Dinv08489, Dinv33778, Dinv12930, Dinv17457, Dinv37886, Dinv23495, Dinv15241, Dinv01910, Dinv33271, Dinv03762, Dinv34108, Dinv24475, Dinv42354, Dinv10317, Dinv40776, Dinv15759, Dinv32132,
Dinv42186, Dinv29684, Dinv03093, Dinv21738, Dinv07028, Dinv44565, Dinv28629, Dinv29426, Dinv10573, Dinv42038, Dinv37828, Dinv36191, Dinv33798, Dinv24299, Dinv10839, Dinv11661, Dinv14044, Dinv37804, Dinv04868, Dinv33214, Dinv32991, Dinv21557, Dinv44651, Dinv20635, Dinv29685,
Dinv20384, Dinv32798, Dinv40174, Dinv34784, Dinv32368, Dinv11176, Dinv11226, Dinv40754, Dinv42298, Dinv05094, Dinv01283, Dinv25211, Dinv04406, Dinv35921, Dinv38158, Dinv41011, Dinv35923, Dinv19384, Dinv13900, Dinv11156, Dinv12521, Dinv40116, Dinv07111, Dinv13401, Dinv11295,
Dinv00473, Dinv02539, Dinv23596, Dinv42612, Dinv05063, Dinv17332, Dinv10614, Dinv18217, Dinv13400, Dinv18907, Dinv34377, Dinv34126, Dinv17413

Degradation (84):
Dinv05203, Dinv05313, Dinv06868, Dinv07111, Dinv07399, Dinv08985, Dinv08986, Dinv09516, Dinv10159, Dinv10532, Dinv10985, Dinv12930, Dinv13329, Dinv13839, Dinv14940, Dinv14956, Dinv15026, Dinv15507, Dinv15508, Dinv16011, Dinv16012, Dinv16828, Dinv17913, Dinv18426, Dinv18447,
Dinv19592, Dinv19925, Dinv20206, Dinv20419, Dinv21475, Dinv21501, Dinv22213, Dinv22290, Dinv24375, Dinv24512, Dinv24691, Dinv24956, Dinv25493, Dinv26682, Dinv27018, Dinv27040, Dinv28771, Dinv29547, Dinv29877, Dinv30207, Dinv30209, Dinv30538, Dinv30725, Dinv30726, Dinv30947,
Dinv30979, Dinv32205, Dinv32206, Dinv32271, Dinv32365, Dinv32374, Dinv32775, Dinv33167, Dinv33903, Dinv34202, Dinv34786, Dinv34874, Dinv35843, Dinv36147, Dinv36957, Dinv37367, Dinv37857, Dinv37904, Dinv38068, Dinv38674, Dinv39189, Dinv39191, Dinv41227, Dinv41234, Dinv42164,
Dinv42461, Dinv43059, Dinv43690, Dinv43995, Dinv44102, Dinv44151, Dinv44175, Dinv44356, Dinv44919

Racemization (3):
Dinv11247, Dinv32950, Dinv37655

MapMan bin: Amino acid metabolism
Identifier: 4
Child terms with annotated genes: Amino acid metabolism > biosynthesis (213); Amino acid metabolism > degradation (84); Amino acid metabolism > amino acid racemization (3)
